Asparagine biosynthesis in Labilithrix luteola DSM 27648

Genome GCF_001263205.1 (Myxococcota); 1 of 2 orthologous groups present.

- AsnB, Asparagine synthetase B (glutamine-hydrolyzing) (COG0367; EC 6.3.5.4): AKJ09_RS21810 (WP_146649140.1, 669 aa), AKJ09_RS23155 (WP_146649385.1, 650 aa), AKJ09_RS23170 (WP_169927777.1, 427 aa), AKJ09_RS34060 (WP_169928093.1, 468 aa), AKJ09_RS35685 (WP_146652318.1, 661 aa)
Not found in this genome: AsnA (COG2502)
